Organism: Roseisalinus antarcticus. Proteins placed by automatic annotation (unreviewed entries).

Member: 5-amino-6-(D-ribitylamino)uracil--L-tyrosine 4-hydroxyphenyl transferase (EC 2.5.1.147); 7,8-didemethyl-8-hydroxy-5-deazariboflavin synthase (EC 4.3.1.32). Genes: mqnE (ROA7023_03456, A0A1Y5TRN2)
  5-amino-6-(D-ribitylamino)uracil + L-tyrosine + S-adenosyl-L-methionine = 5-amino-5-(4-hydroxybenzyl)-6-(D-ribitylimino)-5,6-dihydrouracil + 2-iminoacetate + 5'-deoxyadenosine + L-methionine + H(+) [RHEA:55200]
  5-amino-5-(4-hydroxybenzyl)-6-(D-ribitylimino)-5,6-dihydrouracil + S-adenosyl-L-methionine = 7,8-didemethyl-8-hydroxy-5-deazariboflavin + 5'-deoxyadenosine + L-methionine + NH4(+) + H(+) [RHEA:55204]

Pathway: coenzyme F0 biosynthesis (cofactor biosynthesis) in Roseisalinus antarcticus.
